Receptor: RXFP1
Organism: Equus caballus

Ligands in cell-cell communication lists:
1. C1QTNF8: listed by ConnectomeDB2025; inferred from the human pair; PMID 24014093
2. INSL3: listed by ConnectomeDB2025; inferred from the human pair; PMID 16411781
3. PLGRKT: listed by ConnectomeDB2025; inferred from the human pair; PMID 16411781, 11809971, 12506116, 15649866
4. RLN3: listed by ConnectomeDB2025; inferred from the human pair; PMID 12506116, 16411781